Pathway: Chloroalkane and chloroalkene degradation - Caldisericum exile
KEGG pathway cex00625
Organism: Caldisericum exile (Prokaryotes > Bacteria > Caldisericota > Caldisericum)
The steps and any description are KEGG's general ones. This genome's genes are matched to them by orthology.
Class: Metabolism > Xenobiotics biodegradation and metabolism

Reactions
  trans-3-Chloro-2-propene-1-ol => trans-3-Chloroallyl aldehyde. trans-3-Chloro-2-propene-1-ol + NAD+ <=> trans-3-Chloroallyl aldehyde + NADH + H+ (R05233, EC 1.1.1.1). Catalysed by alcohol dehydrogenase, propanol-preferring: CSE_12190.
  cis-3-Chloro-2-propene-1-ol => cis-3-Chloroallyl aldehyde. cis-3-Chloro-2-propene-1-ol + NAD+ <=> cis-3-Chloroallyl aldehyde + NADH + H+ (R05234, EC 1.1.1.1). Catalysed by alcohol dehydrogenase, propanol-preferring: CSE_12190.
